MapMan bin: Solute transport > channels
Species: Zea mays
Database: MapMan bin assignment (PLAZA 5.0)
Identifier: 24.3
Parent bin: Solute transport
Child terms with annotated genes: Solute transport > channels > MIP family (41); Solute transport > channels > anion channel (SLAC) (11); Solute transport > channels > anion channel (QUAC/ALMT) (9); Solute transport > channels > copper cation channel (COPT) (7); Solute transport > channels > magnesium cation transporter (MMgT) (2); Solute transport > channels > calcium-dependent anion channel (Ca-ClC) (2); Solute transport > channels > MCU calcium uniporter complex (10); Solute transport > channels > fluoride anion export channel (FEX) (1); Solute transport > channels > mechanosensitive ion channel (Piezo) (1); Solute transport > channels > VIC superfamily (42); Solute transport > channels > CorA family (19); Solute transport > channels > AMT family (7); Solute transport > channels > mechanosensitive ion channel (MSL) (11); Solute transport > channels > mechanosensitive cation channel (MCA) (4); Solute transport > channels > calcium-permeable channel (OSCA) (12); Solute transport > channels > chloride anion channel (VCCN) (1); Solute transport > channels > ligand-gated cation channel (GLR) (18)

Solute transport > channels > MIP family (41):
LOC542643 LOC542434 LOC100280539 Zm00001eb384800 LOC542741 LOC542494 LOC542644 LOC100284417 Zm00001eb253300 LOC103646110 LOC541888 LOC541896 LOC541892 LOC542646 TIP4-3 LOC541884 LOC107648857 Zm00001eb162730 LOC109941001 LOC541687 LOC541893 Zm00001eb416440 LOC541885 LOC541889 LOC541891
LOC541890 LOC541886 LOC103647293 LOC541900 LOC541897 LOC100192638 LOC541894 LOC541912 LOC542647 LOC541675 LOC542619 LOC103646186 LOC542497 Zm00001eb040030 LOC100285584 LOC541779

Solute transport > channels > anion channel (SLAC) (11):
LOC100280952, LOC100281575, LOC103630789, LOC103635720, LOC103636089, LOC103649550, LOC103650569, LOC103651474, Zm00001eb073420, Zm00001eb344870, Zm00001eb344880

Solute transport > channels > anion channel (QUAC/ALMT) (9):
- LOC100037822 (aluminum-induced transporter)
- LOC100193924 (uncharacterized LOC100193924)
- LOC100502506 (Aluminum-activated malate transporter 9)
- LOC103627532 (aluminum-activated malate transporter 10-like)
- LOC103627688 (aluminum-activated malate transporter 9)
- LOC103629661 (aluminum-activated malate transporter 12)
- LOC103638428 (aluminum-activated malate transporter 10)
- LOC103641964 (aluminum-activated malate transporter 10)
- Zm00001eb250350

Solute transport > channels > copper cation channel (COPT) (7):
- LOC103646489 (copper transporter 6-like)
- Zm00001eb327100
- LOC103632817 (copper transporter 5.1)
- LOC103654559 (copper transporter 4)
- Zm00001eb068890
- LOC103643033 (copper transporter 5.1)
- LOC100286321 (copper transporter 1)

Solute transport > channels > magnesium cation transporter (MMgT) (2):
- LOC100275316 (uncharacterized LOC100275316)
- LOC100276290 (Membrane magnesium transporter)

Solute transport > channels > calcium-dependent anion channel (Ca-ClC) (2):
LOC100382382 LOC103636220

Solute transport > channels > MCU calcium uniporter complex (10):
LOC100274368, LOC100277380, LOC100280730, LOC100381807, LOC100382185, LOC103627407, LOC103633091, LOC103639403, LOC103651677, LOC111590560

Solute transport > channels > fluoride anion export channel (FEX) (1):
- LOC100280683 (crcB-like protein)

Solute transport > channels > mechanosensitive ion channel (Piezo) (1):
- LOC103652011 (piezo-type mechanosensitive ion channel homolog)

Solute transport > channels > VIC superfamily (42):
CNGC17_1, LOC100191751, LOC100216822, LOC100272382, LOC100273558, LOC100279230, LOC100281197, LOC100281406, LOC100284342, LOC100285094, LOC100285121, LOC100286178, LOC100384207, LOC103626042, LOC103626996, LOC103627435, LOC103627804, LOC103629857, LOC103631754, LOC103632543, LOC103633710, LOC103636233, LOC103636639, LOC103637774, LOC103639734,
LOC103643044, LOC103647353, LOC103650266, LOC103651301, LOC103651425, LOC542002, LOC542053, LOC542145, LOC542452, LOC606477, LOC732770, LOC732836, LOC778433, Zm00001eb123920, Zm00001eb204240, Zm00001eb204250, Zm00001eb223470

Solute transport > channels > CorA family (19):
- LOC100274272 (magnesium transporter8)
- LOC100381441 (magnesium transporter3)
- LOC103631689 (putative magnesium transporter MRS2-H)
- LOC103637617 (putative magnesium transporter MRS2-G)
- Zm00001eb127120
- LOC103653111 (Magnesium transporter CorA-like family protein)
- Zm00001eb082780
- LOC103637512 (uncharacterized LOC103637512)
- LOC100281483 (GMN10)
- LOC103650867 (magnesium transporter MRS2-F)
- Zm00001eb000110
- Zm00001eb381950
- LOC100283261 (MRS2-10)
- LOC100272750 (magnesium transporter4)
- Zm00001eb340240
- LOC100192772 (uncharacterized LOC100192772)
- LOC100283487 (uncharacterized LOC100283487)
- LOC100278854 (uncharacterized LOC100278854)
- Zm00001eb082770

Solute transport > channels > AMT family (7):
- LOC103625883 (putative ammonium transporter 4 member 1)
- LOC100304410 (Ammonium transporter 2)
- LOC100279304 (ammonium transporter 2)
- LOC100273369 (ammonium transporter3)
- LOC100191554 (ammonium transporter2)
- LOC110991263 (uncharacterized LOC110991263)
- LOC123653338 (ammonium transporter 3)

Solute transport > channels > mechanosensitive ion channel (MSL) (11):
LOC103654560, LOC103636860, Zm00001eb182210, LOC103625685, LOC100304377, LOC103653893, LOC103637910, LOC103641987, Zm00001eb032540, LOC100193189, LOC103646080

Solute transport > channels > mechanosensitive cation channel (MCA) (4):
CNR13 LOC103627897 LOC103644086 Zm00001eb059130

Solute transport > channels > calcium-permeable channel (OSCA) (12):
LOC103650301, LOC103651635, LOC103640492, LOC103637742, LOC100281102, LOC103636295, LOC103630383, LOC103649511, LOC103625917, LOC100382010, LOC100136879, LOC100383234

Solute transport > channels > chloride anion channel (VCCN) (1):
- LOC100275685 (uncharacterized LOC100275685)

Solute transport > channels > ligand-gated cation channel (GLR) (18):
- LOC100275125 (uncharacterized LOC100275125)
- Zm00001eb055130
- Zm00001eb313550
- LOC103647716 (glutamate receptor 3.4)
- LOC103647444 (glutamate receptor 2.8)
- LOC103626312 (glutamate receptor 3.4)
- LOC103627840 (glutamate receptor 2.8)
- LOC103647445 (glutamate receptor 2.9)
- Zm00001eb257370
- LOC103626311 (glutamate receptor 3.5)
- LOC100383810 (uncharacterized LOC100383810)
- Zm00001eb411500
- LOC103634135 (glutamate receptor 2.9)
- LOC100279951 (Glutamate receptor 3.3)
- LOC103626528 (glutamate receptor 3.1)
- LOC103626309 (glutamate receptor 3.4)
- LOC103631863 (glutamate receptor 3.4)
- LOC103655719 (glutamate receptor 2.8-like)
